Organism: Novosphingobium piscinae. Proteins placed by automatic annotation (unreviewed entries).

Sub-pathway: adenosylcobalamin from cob(II)yrinate a,c-diamide
Step 2 of 7: corrinoid adenosyltransferase (EC 2.5.1.17). Genes: H7F53_12790 (A0A7X1FZT3)
  2 cob(II)yrinate a,c diamide + reduced [electron-transfer flavoprotein] + 2 ATP = 2 adenosylcob(III)yrinate a,c-diamide + 2 triphosphate + oxidized [electron-transfer flavoprotein] + 3 H(+) [RHEA:11528]
  2 cob(II)alamin + reduced [electron-transfer flavoprotein] + 2 ATP = 2 adenosylcob(III)alamin + 2 triphosphate + oxidized [electron-transfer flavoprotein] + 3 H(+) [RHEA:28671]

Pathway: adenosylcobalamin biosynthesis (cofactor biosynthesis) in Novosphingobium piscinae.
